Methionine Metabolism in Andreprevotia lacus DSM 23236
Subsystem of EMBL GEMs Andreprevotia lacus DSM 23236, a genome-scale metabolic model of Andreprevotia lacus DSM 23236. It holds 12 reactions and 13 genes.
The model file names no subsystems; reactions are grouped by the subsystem or pathway that their identifiers have in BiGG, VMH, KEGG or MetaCyc, so a group may be only a fragment of its pathway.

reaction | equation | compartment | EC | gene rule | PMID
AHCi: Adenosylhomocysteinase | S-Adenosyl-L-homocysteine + H2O <-> Adenosine + L-Homocysteine | cytosol | 3.3.1.1 | WP_084091225.1 | -
CYSTS: Cystathionine beta synthase | L-Homocysteine + L-Serine -> L-Cystathionine + H2O | cytosol | 4.2.1.22 | - | -
CYSTL: Cystathionine b-lyase | L-Cystathionine + H2O -> L-Homocysteine + Ammonium + Pyruvate | cytosol | 4.4.1.8 | WP_084092074.1 or WP_084092076.1 | -
METS: Methionine synthase | 5-Methyltetrahydrofolate + L-Homocysteine -> H+ + L-Methionine + 5,6,7,8-Tetrahydrofolate | cytosol | 2.1.1.13 | WP_084091839.1 or WP_084093203.1 | -
METAT: Methionine adenosyltransferase | ATP + H2O + L-Methionine -> S-Adenosyl-L-methionine + Phosphate + Diphosphate | cytosol | 2.5.1.6 | WP_084091126.1 | -
METOX1s: Methionine oxidation (spontaneous) | Hydrogen peroxide + L-Methionine -> H2O + L-Methionine Sulfoxide | cytosol | - | none (spontaneous) | -
METSOXR1: L-methionine-S-oxide reductase | L-Methionine Sulfoxide + Reduced thioredoxin -> H2O + L-Methionine + Oxidized thioredoxin | cytosol | 1.8.4.14 | WP_084090840.1 | -
METOX2s: Methionine oxidation 2 (spontaneous) | Hydrogen peroxide + L-Methionine -> H2O + L-methionine-R-sulfoxide | cytosol | - | none (spontaneous) | -
METSOXR2: L-methionine-R-sulfoxide reductase | L-methionine-R-sulfoxide + Reduced thioredoxin -> H2O + L-Methionine + Oxidized thioredoxin | cytosol | 1.8.4.14 | WP_084090840.1 or (WP_084088728.1 and WP_084089585.1) or (WP_084089585.1 and WP_084090222.1) | -
METS_1: METS | 5-Methyltetrahydrofolate + L-Homocysteine -> L-Methionine + 5,6,7,8-Tetrahydrofolate | cytosol | 2.1.1.13 | WP_084091839.1 or WP_084093203.1 | -
HSERTA: Homoserine O trans acetylase | Acetyl-CoA + L-Homoserine <-> CoA + O Acetyl L homoserine | cytosol | 2.3.1.31 | WP_084091455.1 and WP_084091456.1 | -
AHSERL2: O acetylhomoserine  thiol  lyase | Hydrogen sulfide + O Acetyl L homoserine -> Acetate + H+ + L-Homocysteine | cytosol | 2.5.1.49 | WP_084091818.1 | -

Genes: WP_084091225.1, WP_084091818.1, WP_084092074.1, WP_084092076.1, WP_084091455.1, WP_084091456.1, WP_084091126.1, WP_084091839.1, WP_084093203.1, WP_084090840.1, WP_084088728.1, WP_084089585.1, WP_084090222.1